Glycine cleavage in Dokdonia 4H-3-7-5

Genome GCF_000212355.1 (Bacteroidota); 5 of 5 orthologous groups present.

- GcvP1, Glycine cleavage system protein P (pyridoxal-binding), N-terminal domain (COG0403; EC 1.4.4.2): KRODI_RS02800 (WP_013750056.1, 949 aa)
- GcvP2, Glycine cleavage system protein P (pyridoxal-binding), C-terminal domain (COG1003; EC 1.4.4.2): KRODI_RS02800 (WP_013750056.1, 949 aa)
- GcvT, Glycine cleavage system protein T (aminomethyltransferase) (COG0404; EC 2.1.2.10): KRODI_RS11435 (WP_013751758.1, 363 aa)
- GcvH, Glycine cleavage system protein H (lipoate-binding) (COG0509): KRODI_RS07870 (WP_013751064.1, 126 aa)
- Lpd, Dihydrolipoyl dehydrogenase (COG1249; EC 1.8.1.4): KRODI_RS01395 (WP_013749781.1, 458 aa), KRODI_RS05125 (WP_013750517.1, 449 aa), KRODI_RS14910 (WP_013752458.1, 465 aa)
